# Protein translocation > mitochondrion > inner mitochondrion membrane TIM22 insertion system > component Tim8

Organism: Triticum turgidum
Source: MapMan bin assignment (PLAZA 5.0)

Genes assigned to this bin (2):
- TRITD4Bv1G055750
- TRITD5Av1G170650

Identifier: 23.2.4.2
Parent bin: Protein translocation > mitochondrion > inner mitochondrion membrane TIM22 insertion system
